Protoporphyrin-IX biosynthesis in Thalassovita mangrovi

Class: Porphyrin-containing compound metabolism. Proteins placed by automatic annotation (unreviewed entries).

Sub-pathway: 5-aminolevulinate from glycine
Step 1 of 1: 5-aminolevulinate synthase (EC 2.3.1.37). Genes: hemA (GR167_10685, A0A6L8LIA7)
  succinyl-CoA + glycine + H(+) = 5-aminolevulinate + CO2 + CoA [RHEA:12921]

Sub-pathway: coproporphyrinogen-III from 5-aminolevulinate
Step 1 of 4: porphobilinogen synthase (EC 4.2.1.24). Genes: hemB (GR167_01540, A0A6L8LHV0)
  2 5-aminolevulinate = porphobilinogen + 2 H2O + H(+) [RHEA:24064]
Step 2 of 4: hydroxymethylbilane synthase (EC 2.5.1.61). Genes: hemC (GR167_18465, A0A6L8LMP2)
  4 porphobilinogen + H2O = hydroxymethylbilane + 4 NH4(+) [RHEA:13185]
Step 4 of 4: uroporphyrinogen decarboxylase (EC 4.1.1.37). Genes: hemE (GR167_18470, A0A6L8LVX9)
  uroporphyrinogen III + 4 H(+) = coproporphyrinogen III + 4 CO2 [RHEA:19865]

Sub-pathway: protoporphyrinogen-IX from coproporphyrinogen-III (AdoMet route)
Step 1 of 1: coproporphyrinogen dehydrogenase (EC 1.3.98.3). Genes: hemN (GR167_12530, A0A6L8LJX3)
  coproporphyrinogen III + 2 S-adenosyl-L-methionine = protoporphyrinogen IX + 2 5'-deoxyadenosine + 2 L-methionine + 2 CO2 [RHEA:15425]

Sub-pathway: protoporphyrin-IX from protoporphyrinogen-IX
Step 1 of 1. Genes: GR167_07225 (A0A6L8LKR7)
  protoporphyrinogen IX + 3 A = protoporphyrin IX + 3 AH2 [RHEA:62000]
